Pentose phosphate pathway in Streptococcus sanguinis SK1057
Subsystem of AGORA2 Streptococcus sanguinis SK1057, a genome-scale metabolic model of Streptococcus sanguinis SK1057, version 2.01. It holds 16 reactions and 20 genes.

reaction | equation | compartment | EC | gene rule | PMID
beta-D-Glucose-6-phosphateNADP+ 1-oxoreductase | beta-D-glucose 6-phosphate + NADP+ ⇌ 6-phospho-D-glucono-1,5-lactone + H+ + NADPH | cytosol | 1.1.1.49 | 888821.3.883_46.peg | -
6-Phosphogluconolactonase | 6-phospho-D-glucono-1,5-lactone + H2O → 6-Phospho-D-gluconate + H+ | cytosol | 3.1.1.31 | 888821.3.1550_32.peg | -
Phosphogluconate Dehydrogenase | 6-Phospho-D-gluconate + NADP+ → CO2 + NADPH + D-ribulose 5-phosphate(2-) | cytosol | 1.1.1.351, 1.1.1.44 | 888821.3.654_18.peg | -
Ribulose 5-Phosphate 3-Epimerase | D-ribulose 5-phosphate(2-) ⇌ D-xylulose 5-phosphate(2-) | cytosol | 5.1.3.1 | (WP_002920304.1 or HMPREF9394_RS09355) or (WP_009443641.1 or HMPREF9394_RS05930) | -
Transketolase | alpha-D-Ribose 5-phosphate + D-xylulose 5-phosphate(2-) ⇌ Glyceraldehyde 3-phosphate + Sedoheptulose 7-phosphate | cytosol | 2.2.1.1 | 888821.3.410_42.peg | -
2-Deoxy-D-ribose-5-phosphate acetaldehyde-lyase | 2-deoxy-D-ribose 5-phosphate(2-) ⇌ Acetaldehyde + Glyceraldehyde 3-phosphate | cytosol | 4.1.2.4 | HMPREF9394_RS04220 | -
Transaldolase | Glyceraldehyde 3-phosphate + Sedoheptulose 7-phosphate ⇌ D-Erythrose 4-phosphate + D-Fructose 6-phosphate | cytosol | 2.2.1.2 | 888821.3.2151_41.peg | -
Sedoheptulose 1,7-bisphosphate D-glyceraldehyde-3-phosphate-lyase | Sedoheptulose 1,7-bisphosphate ⇌ Dihydroxyacetone phosphate + D-Erythrose 4-phosphate | cytosol | 4.1.2.13 | HMPREF9394_RS08815 | -
Transketolase | D-Erythrose 4-phosphate + D-xylulose 5-phosphate(2-) ⇌ D-Fructose 6-phosphate + Glyceraldehyde 3-phosphate | cytosol | 2.2.1.1 | 888821.3.410_42.peg | -
ATPSedoheptulose 7-phosphate 1-phosphotransferase | ATP + Sedoheptulose 7-phosphate → ADP + H+ + Sedoheptulose 1,7-bisphosphate | cytosol | 2.7.1.11 | HMPREF9394_RS03355 | -
Ribose-5-Phosphate Isomerase | alpha-D-Ribose 5-phosphate ⇌ D-ribulose 5-phosphate(2-) | cytosol | 5.3.1.6 | 888821.3.1209_39.peg | -
glucose 6-phosphate dehydrogenase | D-Glucose 6-phosphate + NADP+ → 6-phospho-D-glucono-1,5-lactone + H+ + NADPH | cytosol | - | 888821.3.883_46.peg | -
ATP:Sedoheptulose 1-Phosphotransferase | Sedoheptulose + ATP ⇌ Sedoheptulose 1-phosphate + ADP + H+ | cytosol | 2.7.1.3 | HMPREF9394_RS04205 | -
Phosphopentomutase | alpha-D-Ribose 1-phosphate ⇌ alpha-D-Ribose 5-phosphate | cytosol | 5.4.2.-, 5.4.2.2, 5.4.2.7 | WP_004186759.1 or DQM63_RS06555 [WP_002900169.1] or HMPREF9394_RS05255 | -
Phosphoribosylpyrophosphate Synthetase | ATP + alpha-D-Ribose 5-phosphate ⇌ AMP + H+ + 5-Phospho-alpha-D-ribose 1-diphosphate | cytosol | 2.7.6.1 | WP_004185021.1 or HMPREF9394_RS05060 or HMPREF9394_RS10410 | -
2-Deoxy-D-Ribose 1-Phosphate 1, 5-Phosphomutase Ec:5.4.2.7 | 2-Deoxy-D-ribose 1-phosphate ⇌ 2-deoxy-D-ribose 5-phosphate(2-) | cytosol | 5.4.2.7 | WP_004186759.1 or HMPREF9394_RS05255 or DQM63_RS06555 [WP_002900169.1] | -